Enzyme classification > EC_1 oxidoreductases > EC_1.1 oxidoreductase acting on CH-OH group of donor
Citrus clementina, MapMan bin assignment (PLAZA 5.0)

Identifier: 50.1.1
Parent bin: Enzyme classification > EC_1 oxidoreductases

Genes assigned to this bin (123):
- Ciclev10001705m.g
- Ciclev10002058m.g
- Ciclev10003156m.g
- Ciclev10004013m.g
- Ciclev10009694m.g
- Ciclev10012734m.g
- Ciclev10013925m.g
- Ciclev10015575m.g
- Ciclev10017593m.g
- Ciclev10018258m.g
- Ciclev10023577m.g
- Ciclev10024172m.g
- Ciclev10024358m.g
- Ciclev10026187m.g
- Ciclev10026656m.g
- Ciclev10030077m.g
- LOC18031290 (berberine bridge enzyme-like 15)
- LOC18031748 (isocitrate dehydrogenase [NADP])
- LOC18031786 (tetrahydrocannabinolic acid synthase)
- LOC18031946 (berberine bridge enzyme-like 4)
- LOC18032040 (perakine reductase)
- LOC18032375 (berberine bridge enzyme-like 4)
- LOC18032464 (berberine bridge enzyme-like 13)
- LOC18032627 (berberine bridge enzyme-like 15)
- LOC18032680 (aldo-keto reductase family 4 member C10)
- LOC18032872 (berberine bridge enzyme-like 15)
- LOC18033084 (berberine bridge enzyme-like 13)
- LOC18033312 (non-functional NADPH-dependent codeinone reductase 2)
- LOC18033673 (probable aldo-keto reductase 2)
- LOC18033691 (probable aldo-keto reductase 2)
- LOC18034137 (tropinone reductase homolog At2g29290)
- LOC18034322 (auxin-induced protein PCNT115)
- LOC18034358 (probable aldo-keto reductase 2)
- LOC18035091 (tropinone reductase homolog At5g06060)
- LOC18035346 (tropinone reductase homolog At2g29170)
- LOC18035377 (tropinone reductase homolog At2g29170)
- LOC18035442 (auxin-induced protein PCNT115)
- LOC18036047 (probable mannitol dehydrogenase)
- LOC18036066 (tetrahydrocannabinolic acid synthase)
- LOC18036649 (peroxisomal (S)-2-hydroxy-acid oxidase GLO4)
- LOC18036672 (peroxisomal (S)-2-hydroxy-acid oxidase GLO4)
- LOC18036724 (peroxisomal (S)-2-hydroxy-acid oxidase GLO4)
- LOC18037020 (probable mannitol dehydrogenase)
- LOC18037155 (probable mannitol dehydrogenase)
- LOC18037213 (8-hydroxygeraniol dehydrogenase)
- LOC18037214 (8-hydroxygeraniol dehydrogenase)
- LOC18037645 (berberine bridge enzyme-like 17)
- LOC18037646 (berberine bridge enzyme-like 4)
- LOC18038222 (NADPH-dependent aldo-keto reductase, chloroplastic)
- LOC18038387 (NADPH-dependent aldo-keto reductase, chloroplastic)
- LOC18038772 (aldose reductase)
- LOC18038881 (tropinone reductase homolog)
- LOC18038903 (tropinone reductase homolog)
- LOC18038940 (NADPH-dependent aldo-keto reductase, chloroplastic)
- LOC18039112 (NADPH-dependent aldo-keto reductase, chloroplastic)
- LOC18039130 (tropinone reductase homolog)
- LOC18039168 (tropinone reductase homolog)
- LOC18039663 (tropinone reductase homolog)
- LOC18039664 (tropinone reductase homolog)
- LOC18039754 (tropinone reductase homolog)
- LOC18039940 (NADPH-dependent aldo-keto reductase, chloroplastic)
- LOC18039970 (tropinone reductase homolog At5g06060)
- LOC18040619 (probable aldo-keto reductase 1)
- LOC18040745 (isocitrate dehydrogenase [NADP])
- LOC18040753 (perakine reductase)
- LOC18040966 (probable cinnamyl alcohol dehydrogenase 6)
- LOC18041313 (berberine bridge enzyme-like 8)
- LOC18041552 (cannabidiolic acid synthase-like 2)
- LOC18041629 (probable 3-hydroxyisobutyrate dehydrogenase-like 2, mitochondrial)
- LOC18041678 (probable aldo-keto reductase 1)
- LOC18041679 (perakine reductase)
- LOC18041680 (probable aldo-keto reductase 1)
- LOC18041971 (cannabidiolic acid synthase-like 2)
- LOC18042134 (probable 3-hydroxyisobutyrate dehydrogenase-like 3, mitochondrial)
- LOC18042366 (berberine bridge enzyme-like 18)
- LOC18042376 (berberine bridge enzyme-like 18)
- LOC18042377 (cannabidiolic acid synthase-like 1)
- LOC18042393 (cannabidiolic acid synthase-like 2)
- LOC18042395 (berberine bridge enzyme-like 18)
- LOC18042428 (short-chain dehydrogenase/reductase family 42E member 1)
- LOC18042815 (probable aldo-keto reductase 1)
- LOC18042837 (probable aldo-keto reductase 1)
- LOC18042838 (probable aldo-keto reductase 1)
- LOC18043026 (probable aldo-keto reductase 1)
- LOC18043548 (carbonyl reductase [NADPH] 1)
- LOC18044387 (non-functional NADPH-dependent codeinone reductase 2)
- LOC18044995 (non-functional NADPH-dependent codeinone reductase 2)
- LOC18045355 (tropinone reductase homolog At5g06060)
- LOC18045957 ((+)-neomenthol dehydrogenase)
- LOC18045958 ((+)-neomenthol dehydrogenase)
- LOC18046700 (non-functional NADPH-dependent codeinone reductase 2)
- LOC18047034 ((+)-neomenthol dehydrogenase)
- LOC18047799 (probable cinnamyl alcohol dehydrogenase 1)
- LOC18048158 (reticuline oxidase)
- LOC18048622 ((+)-neomenthol dehydrogenase)
- LOC18048680 ((+)-neomenthol dehydrogenase)
- LOC18050880 (isocitrate dehydrogenase [NADP], chloroplastic/mitochondrial)
- LOC18051420 (berberine bridge enzyme-like 14)
- LOC18051421 (berberine bridge enzyme-like 8)
- LOC18051422 (berberine bridge enzyme-like 18)
- LOC18051423 (cannabidiolic acid synthase)
- LOC18051426 (berberine bridge enzyme-like 18)
- LOC18051427 (berberine bridge enzyme-like 18)
- LOC18051428 (berberine bridge enzyme-like 8)
- LOC18051429 (berberine bridge enzyme-like 18)
- LOC18051430 (cannabidiolic acid synthase)
- LOC18051432 (berberine bridge enzyme-like 18)
- LOC18051433 (berberine bridge enzyme-like 18)
- LOC18051434 (berberine bridge enzyme-like 18)
- LOC18051739 (berberine bridge enzyme-like 18)
- LOC18051741 (berberine bridge enzyme-like 18)
- LOC18051742 (cannabidiolic acid synthase-like 1)
- LOC18051744 (berberine bridge enzyme-like 21)
- LOC18051747 (berberine bridge enzyme-like 21)
- LOC18051748 (berberine bridge enzyme-like 26)
- LOC18051749 (berberine bridge enzyme-like 13)
- LOC18051750 (berberine bridge enzyme-like 22)
- LOC18051803 (glycerol-3-phosphate dehydrogenase [NAD(+)])
- LOC18052550 (non-functional NADPH-dependent codeinone reductase 2)
- LOC18052551 (non-functional NADPH-dependent codeinone reductase 2)
- LOC18053694 (non-functional NADPH-dependent codeinone reductase 2)
- LOC18053702 (non-functional NADPH-dependent codeinone reductase 2)
- LOC18055982 (probable 3-hydroxyisobutyrate dehydrogenase-like 1, mitochondrial)
